Pathway: Peptidoglycan biosynthesis - Hymenobacter busanensis
KEGG pathway hbn00550
Organism: Hymenobacter busanensis (Prokaryotes > Bacteria > Bacteroidota > Hymenobacter)
Projected from a reference pathway through KEGG orthologs, so not all of it need apply to this organism.
Only part of this genome's gene assignments is listed here.
Class: Metabolism > Glycan biosynthesis and metabolism

## Reactions
- UDP-N-acetyl-alpha-D-glucosamine => UDP-N-acetyl-3-(1-carboxyvinyl)-D-glucosamine. Phosphoenolpyruvate + UDP-N-acetyl-alpha-D-glucosamine <=> UDP-N-acetyl-3-(1-carboxyvinyl)-D-glucosamine + Orthophosphate (R00660, EC 2.5.1.7). Catalysed by UDP-N-acetylglucosamine 1-carboxyvinyltransferase: murA (GUY19_04925).
- UDP-N-acetyl-3-(1-carboxyvinyl)-D-glucosamine => UDP-N-acetylmuramate. UDP-N-acetylmuramate + NAD+ <=> UDP-N-acetyl-3-(1-carboxyvinyl)-D-glucosamine + NADH + H+ (R03191, EC 1.3.1.98). Catalysed by UDP-N-acetylmuramate dehydrogenase: murB (GUY19_02055).
- UDP-N-acetylmuramate => UDP-N-acetylmuramoyl-L-alanine. ATP + UDP-N-acetylmuramate + L-Alanine <=> ADP + Orthophosphate + UDP-N-acetylmuramoyl-L-alanine (R03193, EC 6.3.2.8). Catalysed by UDP-N-acetylmuramate--alanine ligase: GUY19_06935.
- UDP-N-acetylmuramoyl-L-alanine => UDP-N-acetylmuramoyl-L-alanyl-D-glutamate. ATP + UDP-N-acetylmuramoyl-L-alanine + D-Glutamate <=> ADP + Orthophosphate + UDP-N-acetylmuramoyl-L-alanyl-D-glutamate (R02783, EC 6.3.2.9). Catalysed by UDP-N-acetylmuramoylalanine--D-glutamate ligase: murD (GUY19_07460).
- UDP-N-acetylmuramoyl-L-alanyl-gamma-D-glutamyl-L-lysine + D-Alanyl-D-alanine => UDPMurNAc(oyl-L-Ala-D-gamma-Glu-L-Lys-D-Ala-D-Ala). ATP + UDP-N-acetylmuramoyl-L-alanyl-gamma-D-glutamyl-L-lysine + D-Alanyl-D-alanine <=> ADP + Orthophosphate + UDPMurNAc(oyl-L-Ala-D-gamma-Glu-L-Lys-D-Ala-D-Ala) (R04573, EC 6.3.2.10). Catalysed by Alr-MurF fusion protein: GUY19_15780; UDP-N-acetylmuramoyl-tripeptide--D-alanyl-D-alanine ligase: murF (GUY19_11510).
- UDPMurNAc(oyl-L-Ala-D-gamma-Glu-L-Lys-D-Ala-D-Ala) + di-trans,poly-cis-Undecaprenyl phosphate => MurAc(oyl-L-Ala-D-gamma-Glu-L-Lys-D-Ala-D-Ala)-diphospho-undecaprenol. UDPMurNAc(oyl-L-Ala-D-gamma-Glu-L-Lys-D-Ala-D-Ala) + di-trans,poly-cis-Undecaprenyl phosphate <=> UMP + MurAc(oyl-L-Ala-D-gamma-Glu-L-Lys-D-Ala-D-Ala)-diphospho-undecaprenol (R05629, EC 2.7.8.13). Catalysed by phospho-N-acetylmuramoyl-pentapeptide-transferase: GUY19_07465.
- MurAc(oyl-L-Ala-D-gamma-Glu-L-Lys-D-Ala-D-Ala)-diphospho-undecaprenol => Undecaprenyl-diphospho-N-acetylmuramoyl-(N-acetylglucosamine)-L-alanyl-gamma-D-glutamyl-L-lysyl-D-alanyl-D-alanine. MurAc(oyl-L-Ala-D-gamma-Glu-L-Lys-D-Ala-D-Ala)-diphospho-undecaprenol + UDP-N-acetyl-alpha-D-glucosamine <=> Undecaprenyl-diphospho-N-acetylmuramoyl-(N-acetylglucosamine)-L-alanyl-gamma-D-glutamyl-L-lysyl-D-alanyl-D-alanine + UDP (R05662, EC 2.4.1.227). Catalysed by UDP-N-acetylglucosamine--N-acetylmuramyl-(pentapeptide) pyrophosphoryl-undecaprenol N-acetylglucosamine transferase: murG (GUY19_07450).
- UDP-N-acetylmuramoyl-L-alanyl-gamma-D-glutamyl-meso-2,6-diaminopimelate + D-Alanyl-D-alanine => UDP-N-acetylmuramoyl-L-alanyl-D-glutamyl-6-carboxy-L-lysyl-D-alanyl-D-alanine. ATP + UDP-N-acetylmuramoyl-L-alanyl-gamma-D-glutamyl-meso-2,6-diaminopimelate + D-Alanyl-D-alanine <=> ADP + Orthophosphate + UDP-N-acetylmuramoyl-L-alanyl-D-glutamyl-6-carboxy-L-lysyl-D-alanyl-D-alanine (R04617, EC 6.3.2.10). Catalysed by Alr-MurF fusion protein: GUY19_15780; UDP-N-acetylmuramoyl-tripeptide--D-alanyl-D-alanine ligase: murF.
- UDP-N-acetylmuramoyl-L-alanyl-D-glutamyl-6-carboxy-L-lysyl-D-alanyl-D-alanine + di-trans,poly-cis-Undecaprenyl phosphate => Undecaprenyl-diphospho-N-acetylmuramoyl-L-alanyl-D-glutamyl-meso-2,6-diaminopimeloyl-D-alanyl-D-alanine. UDP-N-acetylmuramoyl-L-alanyl-D-glutamyl-6-carboxy-L-lysyl-D-alanyl-D-alanine + di-trans,poly-cis-Undecaprenyl phosphate <=> UMP + Undecaprenyl-diphospho-N-acetylmuramoyl-L-alanyl-D-glutamyl-meso-2,6-diaminopimeloyl-D-alanyl-D-alanine (R05630, EC 2.7.8.13). Catalysed by phospho-N-acetylmuramoyl-pentapeptide-transferase: GUY19_07465.
- Undecaprenyl-diphospho-N-acetylmuramoyl-L-alanyl-D-glutamyl-meso-2,6-diaminopimeloyl-D-alanyl-D-alanine => Undecaprenyl-diphospho-N-acetylmuramoyl-(N-acetylglucosamine)-L-alanyl-D-glutamyl-meso-2,6-diaminopimeloyl-D-alanyl-D-alanine. Undecaprenyl-diphospho-N-acetylmuramoyl-L-alanyl-D-glutamyl-meso-2,6-diaminopimeloyl-D-alanyl-D-alanine + UDP-N-acetyl-alpha-D-glucosamine <=> Undecaprenyl-diphospho-N-acetylmuramoyl-(N-acetylglucosamine)-L-alanyl-D-glutamyl-meso-2,6-diaminopimeloyl-D-alanyl-D-alanine + UDP (R05032, EC 2.4.1.227). Catalysed by UDP-N-acetylglucosamine--N-acetylmuramyl-(pentapeptide) pyrophosphoryl-undecaprenol N-acetylglucosamine transferase: murG.
- UDP-N-acetyl-3-(1-carboxyvinyl)-D-glucosamine => UDP-N-acetylmuramate. UDP-N-acetylmuramate + NADP+ <=> UDP-N-acetyl-3-(1-carboxyvinyl)-D-glucosamine + NADPH + H+ (R03192, EC 1.3.1.98). Catalysed by UDP-N-acetylmuramate dehydrogenase: murB.
- D-Alanine <=> D-Alanyl-D-alanine. ATP + 2 D-Alanine <=> ADP + Orthophosphate + D-Alanyl-D-alanine (R01150, EC 6.3.2.4). Catalysed by D-alanine-D-alanine ligase: GUY19_06935.
- trans,trans-Farnesyl diphosphate => di-trans,poly-cis-Undecaprenyl diphosphate. trans,trans-Farnesyl diphosphate + 8 Isopentenyl diphosphate <=> di-trans,poly-cis-Undecaprenyl diphosphate + 8 Diphosphate (R06447, EC 2.5.1.31). Catalysed by undecaprenyl diphosphate synthase: GUY19_15915.

## Other genes on the map
- GUY19_07475: PASTA domain-containing protein [K03587; EC 3.4.16.4]
- mtgA (GUY19_03715): peptidoglycan glycosyltransferase [K03814; EC 2.4.99.28]
- GUY19_15525: penicillin-binding protein [K05366; EC 2.4.99.28, 3.4.16.4]
- pbpC (GUY19_09480): penicillin-binding protein 1C [K05367; EC 2.4.99.28]
